TRNA-queuosine biosynthesis in Rhodococcus koreensis

Class: tRNA modification. Proteins placed by automatic annotation (unreviewed entries).

Member: tRNA-guanosine(34) preQ1 transglycosylase (EC 2.4.2.29). Genes: tgt (SAMN04490239_4940, A0A1H4UBQ6)
  7-aminomethyl-7-carbaguanine + guanosine(34) in tRNA = 7-aminomethyl-7-carbaguanosine(34) in tRNA + guanine [RHEA:24104]
